Protoheme biosynthesis in Limnospira maxima CS-328

Class: Porphyrin-containing compound metabolism. Proteins placed by automatic annotation (unreviewed entries).

Sub-pathway: protoheme from protoporphyrin-IX
Step 1 of 1: protoporphyrin ferrochelatase (EC 4.98.1.1); coproporphyrin ferrochelatase (EC 4.99.1.9). Genes: hemH (AmaxDRAFT_1044, B5VX02)
  heme b + 2 H(+) = protoporphyrin IX + Fe(2+) [RHEA:22584]
  Fe-coproporphyrin III + 2 H(+) = coproporphyrin III + Fe(2+) [RHEA:49572]

Not placed at a step:
Member: coproporphyrinogen III oxidase (coproporphyrin-forming) (EC 1.3.3.15). Genes: AmaxDRAFT_1292 (B5VXQ0)
  coproporphyrinogen III + 3 O2 = coproporphyrin III + 3 H2O2 [RHEA:43436]
Member: coproporphyrin ferrochelatase (EC 4.99.1.9). Genes: AmaxDRAFT_4962 (B5W862)
  Fe-coproporphyrin III + 2 H(+) = coproporphyrin III + Fe(2+) [RHEA:49572]
